Mycobactin biosynthesis in Mycobacterium [tuberculosis] TKK-01-0051

Class: Siderophore biosynthesis. Proteins placed by automatic annotation (unreviewed entries).

Other members. Genes: K875_04705 (A0A051TQD7), K875_03791 (A0A051TVI4), K875_03796 (A0A051TVJ0), K875_03792 (A0A051TWU6), K875_02736 (A0A051TXW2), K875_03341 (A0A051TY40), K875_02937 (A0A051TYG3), K875_03340 (A0A051TZR2), K875_02539 (A0A051U3P4), K875_02541 (A0A051U3R1), K875_02542 (A0A051U436), K875_01743 (A0A051U5Y6)
